# Uhrf1
Organism: Rattus norvegicus (translated from human by orthology)
Evidence: text mining, prediction, high-throughput screens or automatic expansion of pathway diagrams; not curated as such by hand
Identifier: A0A0G2JT07

Text-mined or predicted regulation:
A6IUK8 induces transcription of Uhrf1 [ExTRI; PMID 21496237]
Cebpb (CCAAT/enhancer-binding protein beta) induces transcription of Uhrf1 [ExTRI; PMID 21382456]
Nfya induces transcription of Uhrf1 [ExTRI; PMID 21382456]
Sp3 induces transcription of Uhrf1 [ExTRI; PMID 21382456]
Transcription factors without a cited paper, each regulates transcription of Uhrf1: A0A0A0MY02 [ARACNe-GTEx, HOCOMOCO, JASPAR, ReMap, DoRothEA confidence B]; A0A8I5ZJF5, Hbp1 [ReMap, DoRothEA confidence D]; A0A8I5ZMQ8, Egr1, Esr1, Fos, Foxa1, Foxp1, Hnf4a, Mitf, Tfap2c, Zfp263 [PAZAR, DoRothEA confidence D]; A6KC47 [ARACNe-GTEx, PAZAR, DoRothEA confidence D]; E2f4 [PAZAR, ReMap, DoRothEA confidence B]; Foxm1 [ARACNe-GTEx, ReMap, DoRothEA confidence C]; Nfyb [JASPAR, ReMap, DoRothEA confidence C]